RNA processing > organelle machinery > pre-mRNA splicing > plastidial RNA splicing > group-II intron splicing > splicing factor (THA8)
Populus trichocarpa, MapMan bin assignment (PLAZA 5.0)

Identifier: 16.11.4.1.1.7
Parent bin: RNA processing > organelle machinery > pre-mRNA splicing > plastidial RNA splicing > group-II intron splicing

Genes assigned to this bin (1):
- LOC7468604 (protein THYLAKOID ASSEMBLY 8-like, chloroplastic)
